Chloroalkane and chloroalkene degradation - Staphylococcus ureilyticus
KEGG pathway sury00625
Organism: Staphylococcus ureilyticus (Prokaryotes > Bacteria > Bacilli > Staphylococcus)
Derived from the reference map by orthology, which does not show that the pathway is active here.
Class: Metabolism > Xenobiotics biodegradation and metabolism

[Reactions]
  Chloroacetaldehyde => Chloroacetic acid. Chloroacetaldehyde + NAD+ + H2O <=> Chloroacetic acid + NADH + H+ (R05286, EC 1.2.1.3). Catalysed by aldehyde dehydrogenase (NAD+): MUA21_08865, MUA21_11800.
  Chloroacetic acid => Glycolate. Chloroacetic acid + H2O <=> Glycolate + Hydrochloric acid (R05287, EC 3.8.1.2). Catalysed by 2-haloacid dehalogenase: MUA21_10845.
  trans-3-Chloroallyl aldehyde => trans-3-Chloroacrylic acid. trans-3-Chloroallyl aldehyde + H2O <=> trans-3-Chloroacrylic acid + 2 H+ (R05237, EC 1.2.1.3). Catalysed by aldehyde dehydrogenase (NAD+): MUA21_08865, MUA21_11800.
  cis-3-Chloroallyl aldehyde => cis-3-Chloroacrylic acid. cis-3-Chloroallyl aldehyde + H2O <=> cis-3-Chloroacrylic acid + 2 H+ (R05238, EC 1.2.1.3). Catalysed by aldehyde dehydrogenase (NAD+): MUA21_08865, MUA21_11800.
